Lipoprotein biosynthesis (N-acyl transfer) in Mycobacterium simulans

Class: Protein modification. Proteins placed by automatic annotation (unreviewed entries).

Member: apolipoprotein N-acyltransferase (EC 2.3.1.269). Genes: lnt_2 (MSIMFB_03217, A0A7Z7IM47), lnt_3 (MSIMFB_03462, A0A7Z7NAL3)
  N-terminal S-1,2-diacyl-sn-glyceryl-L-cysteinyl-[lipoprotein] + a glycerophospholipid = N-acyl-S-1,2-diacyl-sn-glyceryl-L-cysteinyl-[lipoprotein] + a 2-acyl-sn-glycero-3-phospholipid + H(+) [RHEA:48228]
